Pathway: Nucleocytoplasmic transport - Ferroplasma acidarmanus
KEGG pathway fac03013
Organism: Ferroplasma acidarmanus (Prokaryotes > Archaea > Thermoplasmatota > Ferroplasma)
Derived from the reference map by orthology, which does not show that the pathway is active here.
Class: Genetic Information Processing > Translation

Genes
FACI_IFERC01G0755: hypothetical protein [K03231]
FACI_IFERC01G1448: NMD protein affecting ribosome stability and mRNA decay [K07562]
